5-phospho-alpha-D-ribose 1-diphosphate biosynthesis in Laticauda laticaudata

Class: Metabolic intermediate biosynthesis. Proteins placed by automatic annotation (unreviewed entries).

Sub-pathway: 5-phospho-alpha-D-ribose 1-diphosphate from D-ribose 5-phosphate (route I)
Step 1 of 1: ribose-phosphate diphosphokinase (EC 2.7.6.1). Genes: ENSLLTG00000002724.1 (A0A8C5RI18)
  D-ribose 5-phosphate + ATP = 5-phospho-alpha-D-ribose 1-diphosphate + AMP + H(+) [RHEA:15609]

Not placed at a step:
Other members. Genes: ENSLLTG00000007733.1 (A0A8C5S3A3)
